Valine, leucine and isoleucine degradation in Brevundimonas aveniformis DSM 17977
Subsystem of EMBL GEMs Brevundimonas aveniformis DSM 17977, a genome-scale metabolic model of Brevundimonas aveniformis DSM 17977. It holds 6 reactions and 6 genes.
The model file names no subsystems; reactions are grouped by the subsystem or pathway that their identifiers have in BiGG, VMH, KEGG or MetaCyc, so a group may be only a fragment of its pathway.

1. 2 Methylprop 2 enoyl CoA  2 Methylbut 2 enoyl CoA (ECOAH9ir), EC 4.2.1.17
   H2O + Trans-2-Methylbut-2-enoyl-CoA <=> (S)-3-Hydroxy-2-methylbutyryl-CoA  (cytosol)
   Genes: WP_029087476.1

2. 3 hydroxyacyl CoA dehydrogenase  2 Methylacetoacetyl CoA (HACD9), EC 1.1.1.35
   NAD+ + (S)-3-Hydroxy-2-methylbutyryl-CoA <=> H+ + NADH + 2-Methyl-3-acetoacetyl-CoA  (cytosol)

3. 2-Methylacetyl-CoA thiolase (MACCOAT), EC 2.3.1.9
   CoA + 2-Methyl-3-acetoacetyl-CoA => Acetyl-CoA + Propanoyl-CoA  (cytosol)
   Genes: WP_029086725.1

4. 2-oxoisovalerate dehydrogenase (acylating; 4-methyl-2-oxopentaoate) (OIVD1r), EC 1.2.1.25
   4-Methyl-2-oxopentanoate + CoA + NAD+ => CO2 + NADH + Isovaleryl-CoA  (cytosol)
   Genes: WP_029086978.1 and WP_029086981.1 and WP_051257217.1 and WP_084169174.1

5. 2-oxoisovalerate dehydrogenase (acylating; 3-methyl-2-oxobutanoate) (OIVD2), EC 1.2.1.25
   3-Methyl-2-oxobutanoate + CoA + NAD+ => CO2 + NADH + Isobutyryl-CoA  (cytosol)
   Genes: WP_029086978.1 and WP_029086981.1 and WP_051257217.1 and WP_084169174.1

6. 2-oxoisovalerate dehydrogenase (acylating; 3-methyl-2-oxopentanoate) (OIVD3), EC 1.2.1.25
   (S)-3-Methyl-2-oxopentanoate + CoA + NAD+ => CO2 + NADH + 2-Methylbutanoyl-CoA  (cytosol)
   Genes: WP_029086978.1 and WP_029086981.1 and WP_051257217.1 and WP_084169174.1